Fructose and mannose metabolism in Herbaspirillum huttiense 1147
Subsystem of AGORA2 Herbaspirillum huttiense 1147, a genome-scale metabolic model of Herbaspirillum huttiense 1147, version 2.01. It holds 19 reactions and 7 genes.
Reactions are grouped by the subsystem they have in other AGORA2 strains.

- ATP + Erythritol → ADP + D-Erythritol 1-phosphate + proton in the cytoplasm. Erythritol kinase, no gene assigned.
- D-Erythritol 1-phosphate + Nicotinamide adenine dinucleotide phosphate ⇌ D-Erythrulose 1-phosphate + proton + Nicotinamide adenine dinucleotide phosphate - reduced in the cytoplasm. D-erythritol 1-phosphate dehydrogenase, no gene assigned.
- D-Erythrulose 1-phosphate ⇌ L-Erythrulose 1-phosphate in the cytoplasm. D-erythrulose 1-phosphate 3-epimerase, no gene assigned.
- L-Erythrulose 1-phosphate ⇌ D-Erythrulose 4-phosphate in the cytoplasm. L-erythrulose 1-phosphate isomerase, no gene assigned.
- L-Erythrulose 1-phosphate ⇌ D-Erythrose 4-phosphate in the cytoplasm. D-erythrulose 4-phosphate isomerase, no gene assigned.
- D-Fructose 1-phosphate ⇌ Dihydroxyacetone phosphate + D-Glyceraldehyde in the cytoplasm. D-Fructose 1-Phosphate D-Glyceraldehyde-3-Phosphate-Lyase (EC 4.1.2.13), encoded by Herbaspirillum_huttiense_1147__.RAST.CDS.4289.
- L-Fuculose 1-phosphate ⇌ Dihydroxyacetone phosphate + (S)-lactaldehyde in the cytoplasm. L-fuculose 1-phosphate aldolase (EC 4.1.2.17), no gene assigned.
- L-fucose ⇌ L-fuculose in the cytoplasm. L-fucose isomerase (EC 5.3.1.25), no gene assigned.
- ATP + L-fuculose → ADP + L-Fuculose 1-phosphate + proton in the cytoplasm. L-fuculokinase (EC 2.7.1.51), no gene assigned.
- ATP + D-Mannose → ADP + proton + D-Mannose 6-phosphate in the cytoplasm. Hexokinase (D-Mannose:ATP) (EC 2.7.1.1, 2.7.1.7), no gene assigned.
- D-Mannose 6-phosphate ⇌ D-Fructose 6-phosphate in the cytoplasm. Mannose-6-Phosphate Isomerase (EC 5.3.1.8), no gene assigned.
- D-Mannitol 1-phosphate + Nicotinamide adenine dinucleotide ⇌ D-Fructose 6-phosphate + proton + Nicotinamide adenine dinucleotide - reduced in the cytoplasm. mannitol-1-phosphate 5-dehydrogenase (EC 1.1.1.17), no gene assigned.
- D-Mannose 1-phosphate ⇌ D-Mannose 6-phosphate in the cytoplasm. Phosphomannomutase (EC 5.4.2.8), encoded by Herbaspirillum_huttiense_1147__.RAST.CDS.3804.
- GTP + proton + D-Mannose 1-phosphate → GDP-alpha-D-mannose(2-) + Diphosphate in the cytoplasm. mannose-1-phosphate guanylyltransferase (EC 2.7.7.13), encoded by Herbaspirillum_huttiense_1147__.RAST.CDS.991.
- GDP-alpha-D-mannose(2-) → GDP-4-dehydro-6-deoxy-alpha-D-mannose(2-) + Water in the cytoplasm. GDP-D-Mannose Dehydratase (EC 4.2.1.47), encoded by Herbaspirillum_huttiense_1147__.RAST.CDS.3800.
- GDP-4-dehydro-6-deoxy-alpha-D-mannose(2-) + proton + Nicotinamide adenine dinucleotide phosphate - reduced → GDP-L-fucose(2-) + Nicotinamide adenine dinucleotide phosphate in the cytoplasm. GDP-L-Fucose Synthase (EC 1.1.1.271), encoded by Herbaspirillum_huttiense_1147__.RAST.CDS.3801.
- GDP + proton + D-Mannose 1-phosphate → GDP-alpha-D-mannose(2-) + hydrogenphosphate in the cytoplasm. Mannose-1-Phosphate Guanylyltransferase (GDP) (EC 2.7.7.22), encoded by Herbaspirillum_huttiense_1147__.RAST.CDS.990.
- Nicotinamide adenine dinucleotide + D-glucitol → D-Fructose + proton + Nicotinamide adenine dinucleotide - reduced in the cytoplasm. D-Sorbitol Dehydrogenase (D-Fructose Producing) (EC 1.1.1.14, 1.1.1.15), no gene assigned.
- ATP + D-Fructose → ADP + D-Fructose 6-phosphate + proton in the cytoplasm. Hexokinase (D-Fructose:ATP) (EC 2.7.1.1, 2.7.1.4), encoded by Herbaspirillum_huttiense_1147__.RAST.CDS.3752.

Genes: Herbaspirillum_huttiense_1147__.RAST.CDS.4289, Herbaspirillum_huttiense_1147__.RAST.CDS.3801, Herbaspirillum_huttiense_1147__.RAST.CDS.3800, Herbaspirillum_huttiense_1147__.RAST.CDS.3752, Herbaspirillum_huttiense_1147__.RAST.CDS.991, Herbaspirillum_huttiense_1147__.RAST.CDS.990, Herbaspirillum_huttiense_1147__.RAST.CDS.3804